Polyunsaturated fatty acid biosynthesis in Oreochromis niloticus

Class: Lipid metabolism. Proteins placed by automatic annotation (unreviewed entries).

Member: very-long-chain 3-oxoacyl-CoA synthase (EC 2.3.1.199). Genes: ELOVL5 (Q8AWE8)
  a very-long-chain acyl-CoA + malonyl-CoA + H(+) = a very-long-chain 3-oxoacyl-CoA + CO2 + CoA [RHEA:32727]
  (5Z,8Z,11Z,14Z)-eicosatetraenoyl-CoA + malonyl-CoA + H(+) = (7Z,10Z,13Z,16Z)-3-oxodocosatetraenoyl-CoA + CO2 + CoA [RHEA:36475]
  (9Z,12Z,15Z)-octadecatrienoyl-CoA + malonyl-CoA + H(+) = (11Z,14Z,17Z)-3-oxoeicosatrienoyl-CoA + CO2 + CoA [RHEA:36523]
  (9Z,12Z)-octadecadienoyl-CoA + malonyl-CoA + H(+) = (11Z,14Z)-3-oxoicosa-11,14-dienoyl-CoA + CO2 + CoA [RHEA:36503]
  (9Z)-octadecenoyl-CoA + malonyl-CoA + H(+) = 3-oxo-(11Z)-eicosenoyl-CoA + CO2 + CoA [RHEA:36511]
  (9Z)-hexadecenoyl-CoA + malonyl-CoA + H(+) = 3-oxo-(11Z)-octadecenoyl-CoA + CO2 + CoA [RHEA:39675]
  (11Z)-octadecenoyl-CoA + malonyl-CoA + H(+) = 3-oxo-(13Z)-eicosenoyl-CoA + CO2 + CoA [RHEA:39679]
  (6Z,9Z,12Z,15Z)-octadecatetraenoyl-CoA + malonyl-CoA + H(+) = 3-oxo-(8Z,11Z,14Z,17Z)-eicosatetraenoyl-CoA + CO2 + CoA [RHEA:35391]
  (6Z,9Z,12Z)-octadecatrienoyl-CoA + malonyl-CoA + H(+) = 3-oxo-(8Z,11Z,14Z)-eicosatrienoyl-CoA + CO2 + CoA [RHEA:35379]
Member: acyl-CoA (8-3)-desaturase (EC 1.14.19.44). Genes: LOC100700077 (I3KEK0), Fadsd6 (Q90ZE9), Fads2 (T2DKW9)
  (8Z,11Z,14Z,17Z)-eicosatetraenoyl-CoA + 2 Fe(II)-[cytochrome b5] + O2 + 2 H(+) = (5Z,8Z,11Z,14Z,17Z)-eicosapentaenoyl-CoA + 2 Fe(III)-[cytochrome b5] + 2 H2O [RHEA:46420]
Other members. Genes: elovl5 (A0A669B7G3)
